Sulfur relay system - Kocuria marina subsp. indica
KEGG pathway kii04122
Organism: Kocuria marina subsp. indica (Prokaryotes > Bacteria > Actinomycetota > Kocuria)
Genes are placed on KEGG's reference pathway by orthology. The organism may not use every step.
Class: Genetic Information Processing > Folding, sorting and degradation

Ubiquitin and ubiquitin-like proteins (Ubls) are signalling messengers that control many cellular functions, such as cell proliferation, apoptosis, and DNA repair. It is suggested that Ub-protein modification evolved from prokaryotic sulfurtransfer systems. Molybdenum cofactor (Moco) and thiamin are sulfur-containing cofactors whose biosynthesis includes a key sulfur transfer step that uses unique sulfur carrier proteins, MoaD and ThiS. Ubiquitin, MoaD, and ThiS are all structurally related proteins whose C-termini are activated through adenylation by homologous E1-like enzymes. s2T biosynthesis may share similar chemistry with Moco and thiamin synthesis. In Saccharomyces cerevisiae, Urm1 and Uba4 function as part of a ubl protein conjugation system, though they have sequence homology to bacterial sulfur-transfer enzymes and the ability to function in sulfur transfer.

## Interactions and regulation (reference wiring, genes placed by orthology)
  KocCE7_00220 [iscS]/KocCE7_04465 [iscS] activates KocCE7_07390 [TST]/KocCE7_11925 [TST].
  KocCE7_03020 [moaD] binds moeB.
  KocCE7_00220 [iscS]/KocCE7_04465 [iscS] activates moeB.

## Genes
  KocCE7_00220: cysteine desulfurase [K04487; EC 2.8.1.7]
  KocCE7_04465: cysteine desulfurase [K04487; EC 2.8.1.7]
  KocCE7_07390: sulfurtransferase [K01011; EC 2.8.1.1, 2.8.1.2]
  KocCE7_11925: sulfurtransferase [K01011; EC 2.8.1.1, 2.8.1.2]
  mnmA (KocCE7_04470): tRNA 2-thiouridine(34) synthase MnmA [K00566; EC 2.8.1.13]
  moaA (KocCE7_03025): GTP 3',8-cyclase MoaA [K03639; EC 4.1.99.22]
  KocCE7_03020: MoaD/ThiS family protein [K03636]
  moeB (KocCE7_02115): molybdopterin-synthase adenylyltransferase MoeB [K21147; EC 2.7.7.80, 2.7.7.-, 2.8.1.11, 2.8.1.-]
  moaC (KocCE7_03035): cyclic pyranopterin monophosphate synthase MoaC [K03637; EC 4.6.1.17]
  thiS (KocCE7_02125): sulfur carrier protein ThiS [K03154]

## Compounds on the reference map, across all species
S-Adenosyl-L-methionine; L-Alanine; GTP; L-Cysteine; Thiamine; tRNA uridine; O-Acetyl-L-serine; Molybdopterin; tRNA containing 2-thiouridine; Molybdoenzyme molybdenum cofactor; Precursor Z

## Related pathways
  Cysteine and methionine metabolism; Thiamine metabolism; Folate biosynthesis
